L-proline biosynthesis in Tunturiibacter empetritectus

Class: Amino-acid biosynthesis. Proteins placed by automatic annotation (unreviewed entries).

Sub-pathway: L-proline from L-glutamate 5-semialdehyde
Step 1 of 1: pyrroline-5-carboxylate reductase (EC 1.5.1.2). Genes: proC (HDF08_002556, A0A852VJ33)
  L-proline + NAD(+) = (S)-1-pyrroline-5-carboxylate + NADH + 2 H(+) [RHEA:14105]
  L-proline + NADP(+) = (S)-1-pyrroline-5-carboxylate + NADPH + 2 H(+) [RHEA:14109]
